Pathway: Porphyrin metabolism - Pseudactinotalea sp. HY158
KEGG pathway psei00860
Organism: Pseudactinotalea sp. HY158 (Prokaryotes > Bacteria > Actinomycetota > Pseudactinotalea)
Derived from the reference map by orthology, which does not show that the pathway is active here.
Class: Metabolism > Metabolism of cofactors and vitamins

[Heme biosynthesis, plants and bacteria, glutamate => heme (module M00121, partly present)]
1) L-Glutamate => L-Glutamyl-tRNA(Glu). tRNA(Glu) + L-Glutamate + ATP <=> L-Glutamyl-tRNA(Glu) + Diphosphate + AMP (R05578, EC 6.1.1.17). Catalysed by glutamyl-tRNA synthetase: GCE65_05255.
2) L-Glutamyl-tRNA(Glu) => (S)-4-Amino-5-oxopentanoate. L-Glutamyl-tRNA(Glu) + NADPH + H+ <=> (S)-4-Amino-5-oxopentanoate + tRNA(Glu) + NADP+ (R04109, EC 1.2.1.70). Catalysed by glutamyl-tRNA reductase: GCE65_09500.
3) (S)-4-Amino-5-oxopentanoate => 5-Aminolevulinate. 5-Aminolevulinate <=> (S)-4-Amino-5-oxopentanoate (R02272, EC 5.4.3.8). Catalysed by glutamate-1-semialdehyde 2,1-aminomutase: GCE65_09460.
4) 5-Aminolevulinate => Porphobilinogen. 2 5-Aminolevulinate <=> Porphobilinogen + 2 H2O (R00036, EC 4.2.1.24). Catalysed by porphobilinogen synthase: hemB (GCE65_09465).
5) Porphobilinogen => Hydroxymethylbilane. 4 Porphobilinogen + H2O <=> Hydroxymethylbilane + 4 Ammonia (R00084, EC 2.5.1.61). Catalysed by hydroxymethylbilane synthase: hemC (GCE65_09475).
6) Hydroxymethylbilane => Uroporphyrinogen III. Reaction R03165. No gene is listed for this step.
7) Uroporphyrinogen III => Coproporphyrinogen III. Uroporphyrinogen III <=> Coproporphyrinogen III + 4 CO2 (R03197, EC 4.1.1.37). Catalysed by uroporphyrinogen decarboxylase: hemE (GCE65_09495).
8) Coproporphyrinogen III => Protoporphyrinogen IX. Reaction R03220 or R06895. No gene is listed for this step.
9) Protoporphyrinogen IX => Protoporphyrin. Protoporphyrinogen IX + 3 Oxygen <=> Protoporphyrin + 3 Hydrogen peroxide (R03222, EC 1.3.3.4). Catalysed by protoporphyrinogen/coproporphyrinogen III oxidase: GCE65_09490. Alternatively: Protoporphyrinogen IX + 3 Quinone <=> Protoporphyrin + 3 Hydroquinone (R09489, EC 1.3.5.3). Catalysed by menaquinone-dependent protoporphyrinogen oxidase: GCE65_05760.
10) Protoporphyrin => Heme. Protoporphyrin + Fe2+ <=> Heme + 2 H+ (R00310, EC 4.98.1.1). Catalysed by protoporphyrin/coproporphyrin ferrochelatase: GCE65_09480.

[Heme biosynthesis, bacteria, glutamyl-tRNA => coproporphyrin III => heme (module M00926, partly present)]
1) L-Glutamyl-tRNA(Glu) => (S)-4-Amino-5-oxopentanoate. Reaction R04109 (GCE65_09500), as in step 2 of module M00121.
2) (S)-4-Amino-5-oxopentanoate => 5-Aminolevulinate. Reaction R02272 (GCE65_09460), as in step 3 of module M00121.
3) 5-Aminolevulinate => Porphobilinogen. Reaction R00036 (hemB), as in step 4 of module M00121.
4) Porphobilinogen => Hydroxymethylbilane. Reaction R00084 (hemC), as in step 5 of module M00121.
5) Hydroxymethylbilane => Uroporphyrinogen III. Reaction R03165. No gene is listed for this step.
6) Uroporphyrinogen III => Coproporphyrinogen III. Reaction R03197 (hemE), as in step 7 of module M00121.
7) Coproporphyrinogen III => Coproporphyrin III. Coproporphyrinogen III + 3 Oxygen <=> Coproporphyrin III + 3 Hydrogen peroxide (R04178, EC 1.3.3.15). Catalysed by protoporphyrinogen/coproporphyrinogen III oxidase: GCE65_09490.
8) Coproporphyrin III => Fe-coproporphyrin III. Fe-coproporphyrin III + 2 H+ <=> Coproporphyrin III + Fe2+ (R11329, EC 4.99.1.9). Catalysed by protoporphyrin/coproporphyrin ferrochelatase: GCE65_09480.
9) Fe-coproporphyrin III => Heme. Reaction R11522. No gene is listed for this step.

[Further reactions]
* Uroporphyrinogen I => Coproporphyrinogen I. Uroporphyrinogen I <=> Coproporphyrinogen I + 4 CO2 (R04972, EC 4.1.1.37). Catalysed by uroporphyrinogen decarboxylase: hemE.
* Heme => Heme O. Heme + H2O + trans,trans-Farnesyl diphosphate <=> Heme O + Diphosphate (R07411, EC 2.5.1.141). Catalysed by heme o synthase: GCE65_06725.
* Heme O => Heme A. Heme O + H2O + 2 Acceptor <=> Heme A + 2 Reduced acceptor (R07412, EC 1.17.99.9). Catalysed by heme a synthase: GCE65_05910.
* Heme => Biliverdin + Fe2+. Heme + 6 Reduced ferredoxin + 3 Oxygen + 6 H+ <=> Biliverdin + Fe2+ + CO + 6 Oxidized ferredoxin + 3 H2O (R11579, EC 1.14.15.20). Catalysed by heme oxygenase (biliverdin-producing, ferredoxin): GCE65_03235.
